Arginine biosynthesis - Vagococcus lutrae
KEGG pathway vlu00220
Organism: Vagococcus lutrae (Prokaryotes > Bacteria > Bacilli > Vagococcus)
Derived from the reference map by orthology, which does not show that the pathway is active here.
Only part of this genome's gene assignments is listed here.
Class: Metabolism > Amino acid metabolism

## Reactions
  Ammonia => L-Glutamine. ATP + L-Glutamate + Ammonia <=> ADP + Orthophosphate + L-Glutamine (R00253, EC 6.3.1.2). Catalysed by glutamine synthetase: glnA (M2919_02910).
  L-Glutamine => Carbamoyl phosphate. 2 ATP + L-Glutamine + HCO3- + H2O <=> 2 ADP + Orthophosphate + L-Glutamate + Carbamoyl phosphate (R00575, EC 6.3.5.5). Catalysed by carbamoyl-phosphate synthase large subunit: carB (M2919_01775).
  Ammonia <=> Carbamoyl phosphate. ATP + Ammonia + HCO3- <=> ADP + Carbamoyl phosphate + H2O (R00150, EC 2.7.2.2). Catalysed by carbamate kinase: arcC (M2919_06905).
  L-Glutamate <=> Ammonia. L-Glutamate + NADP+ + H2O <=> 2-Oxoglutarate + Ammonia + NADPH + H+ (R00248, EC 1.4.1.4). Catalysed by glutamate dehydrogenase (NADP+): gdhA (M2919_09260).
  L-Glutamine => Ammonia. L-Glutamine + H2O <=> L-Glutamate + Ammonia (R00256, EC 6.3.5.5). Catalysed by carbamoyl-phosphate synthase large subunit: carB.
